EMBL GEMs Mesoplasma chauliocola ATCC 49578: Pyruvate metabolism
Organism: Mesoplasma chauliocola ATCC 49578
4 reactions and 2 genes.
The model file names no subsystems; reactions are grouped by the subsystem or pathway that their identifiers have in BiGG, VMH, KEGG or MetaCyc, so a group may be only a fragment of its pathway.

reaction | equation | compartment | EC | gene rule | PMID
ACKr: Acetate kinase | Acetate + ATP <=> Acetyl phosphate + ADP | cytosol | 2.7.2.15 | WP_027875807.1 | -
PTAr: Phosphotransacetylase | Acetyl-CoA + Phosphate <=> Acetyl phosphate + CoA | cytosol | 2.3.1.8 | WP_027875808.1 | -
ACS: Acetyl-CoA synthetase | Acetate + ATP + CoA => Acetyl-CoA + AMP + Diphosphate | cytosol | 6.2.1.1 | - | -
LDH_D: D-lactate dehydrogenase | D-Lactate + NAD+ <=> H+ + NADH + Pyruvate | cytosol | 1.1.1.28 | - | -

Genes: WP_027875807.1, WP_027875808.1